# Cell cycle organisation > mitosis and meiosis > chromosome segregation > centromere assembly and maintenance

Organism: Solanum lycopersicum
Source: MapMan bin assignment (PLAZA 5.0)

Cell cycle organisation > mitosis and meiosis > chromosome segregation > centromere assembly and maintenance > chromosome passenger complex (CPC) (3):
- LOC101253457 (uncharacterized LOC101253457)
- LOC101261508 (serine/threonine-protein kinase Aurora-3)
- LOC104648544 (uncharacterized LOC104648544)

Cell cycle organisation > mitosis and meiosis > chromosome segregation > centromere assembly and maintenance > centromere maintenance factor (GIP) (2):
- Solyc06g072690.3
- Solyc03g097400.1

Cell cycle organisation > mitosis and meiosis > chromosome segregation > centromere assembly and maintenance > histone H3 variant (CENH3) (1):
- LOC104649437 (histone H3-like centromeric protein CENH3)

Cell cycle organisation > mitosis and meiosis > chromosome segregation > centromere assembly and maintenance > CENH3-recruitment factor (KNL2/Mis18) (1):
- LOC101260076 (kinetochore-associated protein KNL-2 homolog)

Identifier: 13.3.2.2
Parent bin: Cell cycle organisation > mitosis and meiosis > chromosome segregation
Child terms with annotated genes: Cell cycle organisation > mitosis and meiosis > chromosome segregation > centromere assembly and maintenance > chromosome passenger complex (CPC) (3); Cell cycle organisation > mitosis and meiosis > chromosome segregation > centromere assembly and maintenance > centromere maintenance factor (GIP) (2); Cell cycle organisation > mitosis and meiosis > chromosome segregation > centromere assembly and maintenance > histone H3 variant (CENH3) (1); Cell cycle organisation > mitosis and meiosis > chromosome segregation > centromere assembly and maintenance > CENH3-recruitment factor (KNL2/Mis18) (1)
